Cytoskeleton organisation > microtubular network > Kinesin microtubule-based motor protein activities > Kinesin-7-type motor protein
Solanum tuberosum, MapMan bin assignment (Mercator4 v7, UniTato)

Identifier: 20.1.3.6
Parent bin: Cytoskeleton organisation > microtubular network > Kinesin microtubule-based motor protein activities

Genes assigned to this bin (12):
Soltu.DM.04G032260, Soltu.DM.02G024240, Soltu.DM.06G017050, Soltu.DM.10G016340, Soltu.DM.07G013390, Soltu.DM.03G033640, Soltu.DM.11G017060, Soltu.DM.01G050020, Soltu.DM.04G036180, Soltu.DM.02G006150, Soltu.DM.01G050230, Soltu.DM.04G012420
